Pathway: Lysine biosynthesis - Lingula anatina
KEGG pathway lak00300
Organism: Lingula anatina (Eukaryotes > Animals > other Protostomes > Brachiopoda)
The steps and any description are KEGG's general ones. This genome's genes are matched to them by orthology.
Class: Metabolism > Amino acid metabolism

Reactions
  2-Oxoadipate <=> L-2-Aminoadipate. L-2-Aminoadipate + 2-Oxoglutarate <=> 2-Oxoadipate + L-Glutamate (R01939, EC 2.6.1.39). Catalysed by kynurenine/2-aminoadipate aminotransferase: 106160078, 106165407, 106165650, 106173073, 106178615, 106178619.
  meso-2,6-Diaminoheptanedioate => L-Lysine. meso-2,6-Diaminoheptanedioate <=> L-Lysine + CO2 (R00451, EC 4.1.1.20). Catalysed by diaminopimelate decarboxylase: 106155307.
